Peroxisome - Candidatus Thiodictyon syntrophicum
KEGG pathway tsy04146
Organism: Candidatus Thiodictyon syntrophicum (Prokaryotes > Bacteria > other Gammaproteobacteria > Thiodictyon)
Derived from the reference map by orthology, which does not show that the pathway is active here.
Only part of this genome's gene assignments is listed here.
Class: Cellular Processes > Transport and catabolism

Peroxisomes are essential organelles that play a key role in redox signalling and lipid homeostasis. They contribute to many crucial metabolic processes such as fatty acid oxidation, biosynthesis of ether lipids and free radical detoxification. The biogenesis of peroxisomes starts with the early peroxins PEX3, PEX16 and PEX19 and proceeds via several steps. The import of membrane proteins into peroxisomes needs PEX19 for recognition, targeting and insertion via docking at PEX3. Matrix proteins in the cytosol are recognized by peroxisomal targeting signals (PTS) and transported to the docking complex at the peroxisomal membrane. Peroxisomes' deficiencies lead to severe and often fatal inherited peroxisomal disorders (PD). PDs are usually classified in two groups. The first group is disorders of peroxisome biogenesis which include Zellweger syndrome, and the second group is single peroxisomal enzyme deficiencies.

Genes:
* THSYN_03915: NADP-dependent isocitrate dehydrogenase [K00031; EC 1.1.1.42]
* THSYN_01850: long-chain fatty acid--CoA ligase [K01897; EC 6.2.1.3]
* THSYN_21765: long-chain fatty acid--CoA ligase [K01897; EC 6.2.1.3]
* THSYN_20405: superoxide dismutase [K04564; EC 1.15.1.1]
* THSYN_22720: superoxide dismutase [Fe] [K04564; EC 1.15.1.1]
